Organism: Solanum tuberosum
Source: MapMan bin assignment (PLAZA 5.0)

Genes assigned to this bin (2):
- LOC102596998 (uncharacterized GTP-binding protein YjiA-like)
- LOC102582142 (COBW domain-containing protein 1)

MapMan bin: RNA biosynthesis > organelle machinery > RNA polymerase activities > plastid-encoded RNA polymerase (PEP) complex > regulatory co-factor components > component TAC17
Identifier: 15.6.1.2.3.7
Parent bin: RNA biosynthesis > organelle machinery > RNA polymerase activities > plastid-encoded RNA polymerase (PEP) complex > regulatory co-factor components
